One subsystem of AGORA2 Tannerella sp 6 1 58FAA CT1, a genome-scale metabolic model of Tannerella sp 6 1 58FAA CT1, version 2.01: 4 reactions and 6 genes.

- L-alanine + H+ + Pimeloyl-CoA <-> 8-Amino-7-oxononanoate + CO2 + CoA in the cytosol. 8-amino-7-oxononanoate synthase (EC 2.3.1.47), encoded by HMPREF1033_RS03055 or HMPREF1033_RS04960. MetaNetX MNXR733.
- Holocarboxylase (biotin covalent bound to Lys residue of apoC) + ATP + Bicarbonate -> ADP + Carboxybiotin-carboxyl-carrier protein + H+ + phosphate in the cytosol. biotin-carboxyl-carrier-protein:carbon-dioxide ligase (ADP-forming), encoded by unknown gene and HMPREF1033_RS04400 and unknown gene and HMPREF1033_RS04405.
- ATP + CO2 + 7,8-Diaminononanoate -> ADP + Dethiobiotin + 3 H+ + phosphate in the cytosol. dethiobiotin synthase (EC 6.3.3.3), encoded by HMPREF1033_RS03040. MetaNetX MNXR1455.
- S-Adenosyl-L-methionine + Dethiobiotin + Sulfur -> Biotin + 5-Deoxyadenosine + H+ + L-methionine in the cytosol. Biotin synthase (EC 2.8.1.6), encoded by HMPREF1033_RS03065. MetaNetX MNXR81823.

Subsystem: Biotin metabolism